GMP biosynthesis in Micromonospora inaquosa

Class: Purine metabolism. Proteins placed by automatic annotation (unreviewed entries).

Sub-pathway: GMP from XMP (L-Gln route)
Step 1 of 1: GMP synthase (glutamine-hydrolyzing) (EC 6.3.5.2). Genes: guaA (DLJ59_22460, A0A3N9WGX4)
  XMP + L-glutamine + ATP + H2O = GMP + L-glutamate + AMP + diphosphate + 2 H(+) [RHEA:11680]
